MapMan bin: Amino acid metabolism > degradation > branched-chain amino acid > branched-chain alpha-keto acid dehydrogenase complex > dihydrolipoamide dehydrogenase component E3
Species: Utricularia gibba
Database: MapMan bin assignment (PLAZA 5.0)
Identifier: 4.2.7.2.3
Parent bin: Amino acid metabolism > degradation > branched-chain amino acid > branched-chain alpha-keto acid dehydrogenase complex

Genes assigned to this bin (2):
- unitig_22.g6349
- unitig_8.g3101
